Chondroitin sulfate biosynthesis in Corythaeola cristata

Class: Glycan metabolism. Proteins placed by automatic annotation (unreviewed entries).

Member: protein xylosyltransferase (EC 2.4.2.26). Genes: Xylt1 (CORCRI_R07196, A0A851L7J8)
  L-seryl-[protein] + UDP-alpha-D-xylose = 3-O-(beta-D-xylosyl)-L-seryl-[protein] + UDP + H(+) [RHEA:50192]
